A KEGG organism pathway
Organism: Leucobacter coleopterorum (Prokaryotes > Bacteria > Actinomycetota > Leucobacter)
Projected from a reference pathway through KEGG orthologs, so not all of it need apply to this organism.
Only part of this genome's gene assignments is listed here.

## Genes
* G7066_12555: acyl-CoA dehydrogenase [K00232; EC 1.3.3.6]
* G7066_02990: FAD-binding oxidoreductase [K00803; EC 2.5.1.26]
* G7066_06015: long-chain fatty acid--CoA ligase [K01897; EC 6.2.1.3]
* nudC (G7066_09090): NAD+ diphosphatase [K03426; EC 3.6.1.22]

The pathway described above: Peroxisome - Leucobacter coleopterorum
KEGG pathway leb04146
Class: Cellular Processes > Transport and catabolism
